# SHBG
Organism: Sus scrofa

Receptors in cell-cell communication lists:
1. GPRC6A: listed by ConnectomeDB2025; inferred from the human pair; PMID 27673554, 31857654